EMBL GEMs Rhodomicrobium vannielii ATCC 17100: Glycine, serine, alanine, and threonine metabolism
Organism: Rhodomicrobium vannielii ATCC 17100
3 reactions and 2 genes.
The model file names no subsystems; reactions are grouped by the subsystem or pathway that their identifiers have in BiGG, VMH, KEGG or MetaCyc, so a group may be only a fragment of its pathway.

reaction | equation | compartment | EC | gene rule | PMID
HSDx | L-Homoserine + NAD+ <=> L-Aspartate 4-semialdehyde + H+ + NADH | cytosol | 1.1.1.3 | WP_013421190.1 | -
L-allo-Threonine Aldolase | L-Allo-threonine => Acetaldehyde + Glycine | cytosol | 4.1.2.5 | WP_013418419.1 | -
Threonine aldolase | L-Threonine => Acetaldehyde + Glycine | cytosol | 4.1.2.5 | WP_013418419.1 | -

Genes: WP_013421190.1, WP_013418419.1